# Inositol phosphate metabolism - Thermosulfurimonas marina
KEGG pathway tmai00562
Organism: Thermosulfurimonas marina (Prokaryotes > Bacteria > Thermodesulfobacteriota > Thermosulfurimonas)
The steps and any description are KEGG's general ones. This genome's genes are matched to them by orthology.
Class: Metabolism > Carbohydrate metabolism

Reactions
  1D-myo-Inositol 3-phosphate => myo-Inositol. 1D-myo-Inositol 3-phosphate + H2O <=> myo-Inositol + Orthophosphate (R01187, EC 3.1.3.25). Catalysed by myo-inositol-1(or 4)-monophosphatase: FVE67_03485.
  Inositol 1-phosphate => myo-Inositol. Inositol 1-phosphate + H2O <=> myo-Inositol + Orthophosphate (R01185, EC 3.1.3.25). Catalysed by myo-inositol-1(or 4)-monophosphatase: FVE67_03485.
  Glycerone phosphate => D-Glyceraldehyde 3-phosphate. D-Glyceraldehyde 3-phosphate <=> Glycerone phosphate (R01015, EC 5.3.1.1). Catalysed by triosephosphate isomerase (TIM): FVE67_00115.
  1D-myo-Inositol 3-phosphate => CDP-1L-myo-inositol. CTP + 1D-myo-Inositol 3-phosphate <=> Diphosphate + CDP-1L-myo-inositol (R09669, EC 2.7.7.74). Catalysed by 1L-myo-inositol 1-phosphate cytidylyltransferase / CDP-L-myo-inositol myo-inositolphosphotransferase: FVE67_04000.
  CDP-1L-myo-inositol + 1D-myo-Inositol 3-phosphate => Bis(1L-myo-inositol)-3,1'-phosphate 1-phosphate. CDP-1L-myo-inositol + 1D-myo-Inositol 3-phosphate <=> CMP + Bis(1L-myo-inositol)-3,1'-phosphate 1-phosphate (R09670, EC 2.7.8.34). Catalysed by 1L-myo-inositol 1-phosphate cytidylyltransferase / CDP-L-myo-inositol myo-inositolphosphotransferase: FVE67_04000.
  myo-Inositol 4-phosphate => myo-Inositol. myo-Inositol 4-phosphate + H2O <=> myo-Inositol + Orthophosphate (R01186, EC 3.1.3.25). Catalysed by myo-inositol-1(or 4)-monophosphatase: FVE67_03485.
  D-Glucose 6-phosphate <=> 1D-myo-Inositol 3-phosphate (R07324, EC 5.5.1.4). Catalysed by myo-inositol-1-phosphate synthase: FVE67_06740.
